A6HY89
Organism: Rattus norvegicus (translated from human by orthology)
Evidence: text mining, prediction, high-throughput screens or automatic expansion of pathway diagrams; not curated as such by hand
Identifier: A6HY89

Text-mined or predicted regulation:
- Transcription factors without a cited paper, each regulates transcription of A6HY89: A0A8I5ZMQ8, A6IHU9, Spi1, Zfp263 [PAZAR, DoRothEA confidence D]; Tal1 [ENCODE-proximal]